(R)-pantothenate biosynthesis in Halomonas chromatireducens

Class: Cofactor biosynthesis. Proteins placed by automatic annotation (unreviewed entries).

Sub-pathway: (R)-pantoate from 3-methyl-2-oxobutanoate
Step 1 of 2: 3-methyl-2-oxobutanoate hydroxymethyltransferase (EC 2.1.2.11). Genes: panB (LOKO_03410, A0A125R0P7)
  (6R)-5,10-methylene-5,6,7,8-tetrahydrofolate + 3-methyl-2-oxobutanoate + H2O = 2-dehydropantoate + (6S)-5,6,7,8-tetrahydrofolate [RHEA:11824]
Step 2 of 2: 2-dehydropantoate 2-reductase (EC 1.1.1.169). Genes: panE_1 (LOKO_01357, A0A0X8HDC1), panE_2 (LOKO_03090, A0A120JWL6)
  (R)-pantoate + NADP(+) = 2-dehydropantoate + NADPH + H(+) [RHEA:16233]

Sub-pathway: beta-alanine from L-aspartate
Step 1 of 1: aspartate 1-decarboxylase (EC 4.1.1.11). Genes: panD (LOKO_03412, A0A0X8HH33)
  L-aspartate + H(+) = beta-alanine + CO2 [RHEA:19497]

Sub-pathway: (R)-pantothenate from (R)-pantoate and beta-alanine
Step 1 of 1: pantoate--beta-alanine ligase (AMP-forming) (EC 6.3.2.1). Genes: panC (LOKO_03411, A0A109UN87)
  (R)-pantoate + beta-alanine + ATP = (R)-pantothenate + AMP + diphosphate + H(+) [RHEA:10912]
